Organism: Corchorus capsularis
Source: CcapsularisCyc enzyme list, placed on PMN pathways by enzyme name (computationally predicted pathway/genome database)

Reactions in order:
1. α-linolenate + NADPH + dioxygen + H+ => (9Z,12Z)-15,16-epoxyoctadeca-9,12-dienoate + NADP+ + H2O (EC 1.14.13)
   enzyme: linolenate epoxidase, encoded by CCACVL1_03421, CCACVL1_02676, CCACVL1_02293, CCACVL1_08188, CCACVL1_08189, CCACVL1_13728, CCACVL1_05137, CCACVL1_15444
2. (9Z,12Z)-15,16-epoxyoctadeca-9,12-dienoate + H2O => (9Z,12Z)-15,16-dihydroxyoctadeca-9,12-dienoate (EC 3.3.2.10)
   no enzyme is linked to this step in the database
3. α-linolenate + dioxygen + NADPH + H+ => (12Z,15Z)-9,10-epoxyoctadeca-12,15-dienoate + NADP+ + H2O (EC 1.14.13)
   enzyme: linolenate epoxidase, encoded by CCACVL1_03421, CCACVL1_02676, CCACVL1_02293, CCACVL1_08188, CCACVL1_08189, CCACVL1_13728, CCACVL1_05137, CCACVL1_15444
4. (12Z,15Z)-9,10-epoxyoctadeca-12,15-dienoate + H2O => (12Z,15Z)-9,10-dihydroxyoctadeca-12,15-dienoate (EC 3.3.2.10)
   no enzyme is linked to this step in the database
5. α-linolenate + dioxygen + NADPH + H+ => (9Z,15Z)-12,13-epoxy-octadeca-9,15-dienoate + NADP+ + H2O (EC 1.14.13)
   enzyme: linolenate epoxidase, encoded by CCACVL1_03421, CCACVL1_02676, CCACVL1_02293, CCACVL1_08188, CCACVL1_08189, CCACVL1_13728, CCACVL1_05137, CCACVL1_15444
6. (9Z,15Z)-12,13-epoxy-octadeca-9,15-dienoate + H2O => (9Z,15Z)-12,13-dihydroxyoctadeca-9,15-dienoate (EC 3.3.2.10)
   no enzyme is linked to this step in the database
7. a [glycerolipid]-linoleate + 2 ferrocytochrome b5 + dioxygen + 2 H+ => a [glycerolipid]-vernolate + 2 ferricytochrome b5 + H2O (EC 1.14.18)
   enzyme: linoleate 12-epoxygenase, encoded by CCACVL1_03421, CCACVL1_02676, CCACVL1_02293, CCACVL1_08188, CCACVL1_08189, CCACVL1_13728, CCACVL1_05137, CCACVL1_15444
8. vernolate + NADPH + dioxygen + H+ => 9,10-12,13-diepoxyoctadecanoate + NADP+ + H2O (EC 1.14.13)
   enzyme: vernolate expoxidase, encoded by CCACVL1_03421, CCACVL1_02676, CCACVL1_02293, CCACVL1_08188, CCACVL1_08189, CCACVL1_13728, CCACVL1_05137, CCACVL1_15444
9. vernolate + H2O => (9Z)-12,13-dihydroxyoctadeca-9-enoate (EC 3.3.2.10)
   no enzyme is linked to this step in the database
10. (9Z)-12,13-dihydroxyoctadeca-9-enoate + dioxygen + NADPH + H+ => (9Z)-12,13,17-trihydroxyoctadeca-9-enoate + NADP+ + H2O (EC 1.14.13)
   no enzyme is linked to this step in the database
11. oleate + NADPH + dioxygen + H+ => 9,10-epoxystearate + NADP+ + H2O (EC 1.14.13)
   enzyme: oleate epoxidase, encoded by CCACVL1_03421, CCACVL1_02676, CCACVL1_02293, CCACVL1_08188, CCACVL1_08189, CCACVL1_13728, CCACVL1_05137, CCACVL1_15444

Genes (8): CCACVL1_03421, CCACVL1_02676, CCACVL1_02293, CCACVL1_08188, CCACVL1_08189, CCACVL1_13728, CCACVL1_05137, CCACVL1_15444

The pathway described above is: poly-hydroxy fatty acids biosynthesis

Identifier: PWY-6710
Synonyms: free fatty acid epoxidation via a P450
Pathway class: Hydroxylated Fatty Acid Biosynthesis
Linked pathways: 9,10-epoxystearate -> cutin biosynthesis
Evidence in the reference record: experimental
References: PMID 19120447

Summary (from the reference record of this pathway):
An Arabidopsis cytochrome P450, CYP77A4, was shown to catalyze expoxidation of free fatty acids, the first one of its kind characterized in plants [PMID 19120447]. The epoxides can be further metabolized by epoxide hydrolases and fatty acid hydroxylases to diols and poly-hydroxy fatty acids. Some of the derived metabolites are cutin monomers, i.e. 18-hydroxy-9,10-epoxystearate (see cutin biosynthesis), some others have antifungal properties possibly involved in plant defense, i.e. 12,13,17-trihydroxyoctadeca-9-enoate.
